L-phenylalanine biosynthesis in Prolixibacter bellariivorans

Class: Amino-acid biosynthesis. Proteins placed by automatic annotation (unreviewed entries).

Sub-pathway: phenylpyruvate from prephenate
Step 1 of 1: prephenate dehydratase (EC 4.2.1.51). Genes: pheA_1 (PbJCM13498_07430, A0A5M4AVC1), pheA_2 (PbJCM13498_30780, A0A5M4B232)
  prephenate + H(+) = 3-phenylpyruvate + CO2 + H2O [RHEA:21648]
